Organism: Genlisea aurea
Source: PlantRegMap
Method: promoter scan with the factor's binding motif, no further support

Genes with the motif in their promoter (594):
M569_07149, M569_06069, M569_16499, M569_16109, M569_06421, M569_00919, M569_00281, M569_16759, M569_13185, M569_15907, M569_09949, M569_04877, M569_02271, M569_16151, M569_04588, M569_09504, M569_13597, M569_08823, M569_15752, M569_15607, M569_12829, M569_10088, M569_10831, M569_05081, M569_06503,
M569_02237, M569_03274, M569_11820, M569_00109, M569_11580, M569_00256, M569_04561, M569_07987, M569_10659, M569_03897, M569_00835, M569_07522, M569_15190, M569_04652, M569_00493, M569_13589, M569_04153, M569_06075, M569_07159, M569_13683, M569_15191, M569_12888, M569_04185, M569_05317, M569_01180,
M569_13772, M569_11731, M569_17307, M569_04463, M569_13812, M569_09922, M569_08680, M569_10566, M569_08202, M569_10039, M569_10564, M569_14067, M569_14776, M569_00152, M569_06200, M569_12339, M569_10105, M569_05041, M569_08045, M569_14671, M569_17507, M569_04976, M569_10614, M569_14833, M569_11911,
M569_03189, M569_07241, M569_16532, M569_05393, M569_15486, M569_12086, M569_02733, M569_08541, M569_10660, M569_14887, M569_02947, M569_03980, M569_16428, M569_00976, M569_06629, M569_14476, M569_06644, M569_09835, M569_09686, M569_00390, M569_04868, M569_00228, M569_06199, M569_11671, M569_09824,
M569_01033, M569_02696, M569_07881, M569_09317, M569_15052, M569_08036, M569_05222, M569_01694, M569_05646, M569_08102, M569_02807, M569_11863, M569_03710, M569_02953, M569_02396, M569_16823, M569_04703, M569_02672, M569_14504, M569_16896, M569_03753, M569_09331, M569_16219, M569_02240, M569_11170,
M569_14820, M569_08617, M569_00802, M569_14314, M569_00845, M569_03696, M569_02149, M569_01106, M569_01971, M569_12934, M569_06642, M569_11171, M569_12924, M569_07485, M569_17060, M569_15832, M569_11582, M569_07071, M569_04934, M569_02161, M569_02497, M569_08285, M569_15984, M569_14758, M569_13652,
M569_07710, M569_00492, M569_08618, M569_06716, M569_16049, M569_02478, M569_07728, M569_04880, M569_13090, M569_04571, M569_06711, M569_10014, M569_11021, M569_07666, M569_13043, M569_04666, M569_07854, M569_05846, M569_10277, M569_10967, M569_05705, M569_05752, M569_04679, M569_14928, M569_06768,
M569_13590, M569_15685, M569_10001, M569_04251, M569_08778, M569_06248, M569_17107, M569_04882, M569_16079, M569_04533, M569_10850, M569_00303, M569_09098, M569_04647, M569_07416, M569_02347, M569_00212, M569_04434, M569_14520, M569_12177, M569_02809, M569_10203, M569_02685, M569_06930, M569_16982,
M569_03679, M569_15842, M569_15508, M569_05220, M569_13939, M569_14302, M569_03741, M569_02129, M569_07079, M569_06626, M569_06535, M569_00989, M569_08616, M569_08949, M569_10062, M569_03804, M569_13623, M569_15623, M569_15243, M569_08690, M569_06618, M569_10336, M569_16570, M569_06181, M569_03627,
M569_14704, M569_03955, M569_04917, M569_10350, M569_14315, M569_03626, M569_02280, M569_11435, M569_06202, M569_01601, M569_05313, M569_07640, M569_00592, M569_11492, M569_14247, M569_00486, M569_11370, M569_06201, M569_02734, M569_14194, M569_05248, M569_10968, M569_06141, M569_04182, M569_08491,
M569_14903, M569_17489, M569_16753, M569_12095, M569_04883, M569_05132, M569_07517, M569_14106, M569_06823, M569_05399, M569_17316, M569_16656, M569_11593, M569_06744, M569_09355, M569_05735, M569_17415, M569_10824, M569_16250, M569_14721, M569_13619, M569_07196, M569_00815, M569_09740, M569_08015,
M569_02125, M569_09167, M569_01115, M569_11656, M569_10856, M569_15479, M569_12862, M569_10472, M569_08211, M569_12825, M569_02835, M569_17431, M569_15457, M569_01545, M569_01324, M569_10024, M569_17523, M569_09170, M569_01357, M569_09142, M569_17378, M569_06710, M569_02618, M569_14370, M569_11147,
M569_07564, M569_15453, M569_03911, M569_01810, M569_00139, M569_15698, M569_11050, M569_11927, M569_11693, M569_00305, M569_00707, M569_15410, M569_06077, M569_17147, M569_12269, M569_12068, M569_05221, M569_02228, M569_00160, M569_11146, M569_17634, M569_03288, M569_11488, M569_08360, M569_04591,
M569_08082, M569_13859, M569_05596, M569_06015, M569_02797, M569_07926, M569_02649, M569_16368, M569_03493, M569_11897, M569_02209, M569_03439, M569_15245, M569_01926, M569_00100, M569_04108, M569_13620, M569_08152, M569_07506, M569_11797, M569_08531, M569_10412, M569_08826, M569_01458, M569_02823,
M569_13880, M569_13296, M569_08097, M569_06383, M569_13796, M569_14369, M569_08284, M569_04922, M569_09975, M569_12901, M569_09366, M569_15478, M569_10793, M569_08382, M569_10016, M569_12988, M569_01387, M569_12537, M569_05321, M569_02674, M569_03133, M569_02132, M569_07558, M569_15310, M569_06828,
M569_11712, M569_11806, M569_12371, M569_13886, M569_16914, M569_04041, M569_05246, M569_05395, M569_14878, M569_02577, M569_05389, M569_13801, M569_14495, M569_05514, M569_16758, M569_02308, M569_01136, M569_14554, M569_17320, M569_10581, M569_09956, M569_15798, M569_02591, M569_03443, M569_14970,
M569_09435, M569_11333, M569_03273, M569_05158, M569_14746, M569_02090, M569_05255, M569_09798, M569_00725, M569_14420, M569_11769, M569_02950, M569_14291, M569_02820, M569_12196, M569_13272, M569_12271, M569_10903, M569_02410, M569_08842, M569_12284, M569_12236, M569_02833, M569_14827, M569_08349,
M569_16240, M569_15768, M569_09738, M569_02735, M569_10700, M569_09311, M569_16563, M569_02558, M569_09564, M569_13239, M569_08737, M569_00260, M569_12416, M569_04263, M569_07140, M569_03088, M569_10656, M569_13731, M569_08324, M569_13754, M569_03763, M569_05314, M569_12283, M569_12249, M569_15549,
M569_02136, M569_08856, M569_01503, M569_00461, M569_17073, M569_12601, M569_13516, M569_13475, M569_13662, M569_03258, M569_06070, M569_10613, M569_14116, M569_13013, M569_13448, M569_06111, M569_08252, M569_02683, M569_13338, M569_05790, M569_02930, M569_12473, M569_04210, M569_08509, M569_08638,
M569_00258, M569_11020, M569_10590, M569_00222, M569_08653, M569_02896, M569_00754, M569_04723, M569_07021, M569_08828, M569_17230, M569_07447, M569_09048, M569_06180, M569_08141, M569_12195, M569_05727, M569_03319, M569_03311, M569_05464, M569_03579, M569_17319, M569_00316, M569_06407, M569_06983,
M569_03833, M569_16006, M569_10941, M569_03749, M569_14810, M569_04188, M569_11369, M569_00906, M569_17269, M569_09947, M569_12452, M569_15942, M569_07532, M569_14170, M569_06104, M569_03721, M569_09829, M569_05547, M569_04525, M569_09901, M569_10612, M569_07115, M569_09977, M569_04541, M569_13186,
M569_11051, M569_09521, M569_10089, M569_05271, M569_16007, M569_10855, M569_01315, M569_04919, M569_10698, M569_11251, M569_14508, M569_07393, M569_13721, M569_15537, M569_01203, M569_12523, M569_11483, M569_17701, M569_17140, M569_02908, M569_02353, M569_03300, M569_02179, M569_10415, M569_14838,
M569_14206, M569_17700, M569_02154, M569_09953, M569_13691, M569_08135, M569_01624, M569_12529, M569_12593, M569_03761, M569_06366, M569_04426, M569_09137, M569_15675, M569_13548, M569_02270, M569_02304, M569_03793, M569_09687, M569_15876, M569_10395, M569_12696, M569_12984, M569_02929, M569_13489,
M569_13045, M569_01882, M569_15926, M569_07125, M569_16869, M569_05260, M569_01608, M569_03507, M569_05013, M569_00594, M569_03739, M569_04599, M569_03250, M569_09183, M569_02345, M569_06432, M569_01817, M569_11276, M569_07945

Regulon: M569_08015 targets
